RNA processing > RNA modification > mRNA methylation > adenosine N6-methylation > adenosine N6-methyltransferase complex > regulatory component VIR
Carica papaya, MapMan bin assignment (PLAZA 5.0)

Identifier: 16.5.8.1.1.4
Parent bin: RNA processing > RNA modification > mRNA methylation > adenosine N6-methylation > adenosine N6-methyltransferase complex

Genes assigned to this bin (2):
- Cpa.g.sc104.21
- Cpa.g.sc104.20
